Thiamine metabolism in Cyanothece sp. (strain PCC 7424)
Subsystem of Path2Models BMID000000141114, a genome-scale metabolic model of Cyanothece sp. (strain PCC 7424). It holds 12 reactions and 16 genes.
The model assigns no subsystems; reactions are grouped by the KEGG pathway of their KEGG reaction, so a group may be only a fragment of its pathway. Arrows are two-way because the pipeline did not curate directions.

1. L-cysteine:[ThiI] sulfurtransferase, EC 2.8.1.7
   L-cysteine zwitterion + [Enzyme]-cysteine ⇌ L-alanine zwitterion + [Enzyme]-S-sulfanylcysteine  (intracellular)
   Genes: PCC7424_0041 or PCC7424_2122 or PCC7424_2295 or PCC7424_4732

2. ATP:4-amino-2-methyl-5-phosphomethylpyrimidine phosphotransferase, EC 2.7.4.7
   2-Methyl-4-amino-5-hydroxymethylpyrimidine diphosphate + ADP ⇌ ATP + 4-amino-2-methyl-5-phosphonatomethylpyrimidine(2-)  (intracellular)
   Genes: PCC7424_5022 or MetaCyc_GJP7_5077_MONOMER

3. ATP:4-amino-5-hydroxymethyl-2-methylpyrimidine 5-phosphotransferase, EC 2.7.1.49
   H(+) + ADP + 4-amino-2-methyl-5-phosphonatomethylpyrimidine(2-) ⇌ ATP + 4-amino-5-hydroxymethyl-2-methylpyrimidine  (intracellular)
   Genes: PCC7424_5022 or MetaCyc_GJP7_5077_MONOMER

4. Thiamin hydrolase, EC 3.5.99.2
   H2O + Thiamine ⇌ H(+) + 4-amino-5-hydroxymethyl-2-methylpyrimidine + 5-(2-hydroxyethyl)-4-methylthiazole  (intracellular)
   Genes: PCC7424_1007 or PCC7424_2909

5. R03472
   4-amino-5-hydroxymethyl-2-methylpyrimidine ⇌ 5-amino-1-(5-phosphonato-D-ribosyl)imidazol-3-ium  (intracellular)
   Genes: PCC7424_1908

6. Thiamin:beta 2-methyl-4-aminopyrimidine-5-methenyltransferase, EC 2.5.1.2
   1-[(4-amino-2-methylpyrimidin-5-yl)methyl]pyridinium + 5-(2-hydroxyethyl)-4-methylthiazole ⇌ pyridine + Thiamine  (intracellular)
   Genes: PCC7424_0400

7. ATP:4-methyl-5-(2-hydroxyethyl)-thiazole 2-phosphotransferase, EC 2.7.1.50
   H(+) + ADP + 4-methyl-5-(2-phosphonatooxyethyl)thiazole(2-) ⇌ ATP + 5-(2-hydroxyethyl)-4-methylthiazole  (intracellular)
   Genes: MetaCyc_GJP7_2943_MONOMER

8. 2-methyl-4-amino-5-hydroxymethylpyrimidine-diphosphate:4-methyl-5-(2-phosphoethyl)-thiazole 2-methyl-4-aminopyridine-5-methenyltransferase, EC 2.5.1.3
   H(+) + 2-Methyl-4-amino-5-hydroxymethylpyrimidine diphosphate + 4-methyl-5-(2-phosphonatooxyethyl)thiazole(2-) ⇌ diphosphate(3-) + thiamine(1+) monophosphate(2-)  (intracellular)
   Genes: PCC7424_2908 or MetaCyc_GJP7_2943_MONOMER

9. ATP:thiamin-phosphate phosphotransferase, EC 2.7.4.16
   ATP + thiamine(1+) monophosphate(2-) ⇌ ADP + Thiamine diphosphate  (intracellular)
   Genes: PCC7424_0194 or MetaCyc_GJP7_195_MONOMER

10. Thiamin diphosphate phosphohydrolase, EC 3.6.1.15
   H2O + Thiamine diphosphate ⇌ H(+) + thiamine(1+) monophosphate(2-) + phosphate  (intracellular)
   Genes: PCC7424_0194

11. 1-Deoxy-D-xylulose-5-phosphate pyruvate-lyase (carboxylating), EC 2.2.1.7
   H(+) + pyruvate + D-glyceraldehyde 3-phosphate ⇌ CO(2) + 1-deoxy-D-xylulose 5-phosphate(2-)  (intracellular)
   Genes: PCC7424_4569 or MetaCyc_GJP7_4621_MONOMER

12. 2-(2-carboxy-4-methylthiazol-5-yl)ethyl phosphate isomerase, EC 5.3.99.10
   2-(2-carboxy-4-methylthiazol-5-yl)ethyl phosphate ⇌ (R,Z)- 2-(2-carboxy-4-methylthiazol-5(2H)-ylidene)ethyl phosphate  (intracellular)